# Carbohydrate metabolism > starch metabolism > synthesis

Organism: Arabidopsis thaliana
Source: MapMan bin assignment (Mercator4 X4, Ensembl Plants 39)

Carbohydrate metabolism > starch metabolism > synthesis > plastidial phosphoglucose isomerase (1):
- PGI1 (phosphoglucose isomerase 1)

Carbohydrate metabolism > starch metabolism > synthesis > plastidial phosphoglucomutase (1):
PGM

Carbohydrate metabolism > starch metabolism > synthesis > ADP-glucose pyrophosphorylase (4):
- APL2 (ADPGLC-PPase large subunit)
- APL3 (Glucose-1-phosphate adenylyltransferase family protein)
- APL4 (Glucose-1-phosphate adenylyltransferase family protein)
- APS2

Carbohydrate metabolism > starch metabolism > synthesis > starch synthase activities (5):
- AT5G39790 (PROTEIN TARGETING TO STARCH (PTST))
- GBSS1 (UDP-Glycosyltransferase superfamily protein)
- SS1 (Glycogen/starch synthases, ADP-glucose type)
- SS2
- SS3

Carbohydrate metabolism > starch metabolism > synthesis > starch branching enzyme (2):
SBE2.1 EMB2729

Carbohydrate metabolism > starch metabolism > synthesis > starch debranching enzyme (2):
- DBE1 (debranching enzyme 1)
- ISA1 (isoamylase 1)

Identifier: 3.2.1
Parent bin: Carbohydrate metabolism > starch metabolism
Child terms with annotated genes: Carbohydrate metabolism > starch metabolism > synthesis > plastidial phosphoglucose isomerase (1); Carbohydrate metabolism > starch metabolism > synthesis > plastidial phosphoglucomutase (1); Carbohydrate metabolism > starch metabolism > synthesis > ADP-glucose pyrophosphorylase (4); Carbohydrate metabolism > starch metabolism > synthesis > starch synthase activities (5); Carbohydrate metabolism > starch metabolism > synthesis > starch branching enzyme (2); Carbohydrate metabolism > starch metabolism > synthesis > starch debranching enzyme (2)
